Bacterial secretion system - Agrobacterium salinitolerans
KEGG pathway asal03070
Organism: Agrobacterium salinitolerans (Prokaryotes > Bacteria > Alphaproteobacteria > Agrobacterium)
The steps and any description are KEGG's general ones. This genome's genes are matched to them by orthology.
Only part of this genome's gene assignments is listed here.
Class: Environmental Information Processing > Membrane transport

[Genes]
  secA (CFBP5507_21365): preprotein translocase subunit SecA [K03070; EC 7.4.2.8]
  secB (CFBP5507_13000): preprotein translocase subunit SecB [K03071]
  secE (CFBP5507_08705): preprotein translocase subunit SecE [K03073]
  secG (CFBP5507_06775): preprotein translocase subunit SecG [K03075]
  secY (CFBP5507_08520): preprotein translocase subunit SecY [K03076]
  ffh (CFBP5507_12285): signal recognition particle subunit SRP54 [K03106; EC 3.6.5.4]
  ftsY (CFBP5507_12265): fused signal recognition particle receptor [K03110]
  tatB (CFBP5507_07155): sec-independent protein translocase protein TatB [K03117]
  tatC (CFBP5507_07150): sec-independent protein translocase protein TatC [K03118]
  virB10 (CFBP5507_24440): type IV secretion system protein VirB10 [K03195]
  virB10 (CFBP5507_27160): type IV secretion system protein VirB10 [K03195]
  virB11 (CFBP5507_24445): type IV secretion system protein VirB11 [K03196; EC 7.4.2.8]
  virB11 (CFBP5507_27165): type IV secretion system protein VirB11 [K03196; EC 7.4.2.8]
  virB5 (CFBP5507_24410): type IV secretion system protein VirB5 [K03200]
  virB5 (CFBP5507_27135): type IV secretion system protein VirB5 [K03200]
  virB9 (CFBP5507_24435): type IV secretion system protein VirB9 [K03204]
  virB9 (CFBP5507_27155): type IV secretion system protein VirB9 [K03204]
  traG (CFBP5507_24630): type IV secretion system protein VirD4 [K03205; EC 7.4.2.8]
  traG (CFBP5507_26930): type IV secretion system protein VirD4 [K03205; EC 7.4.2.8]
  virD4 (CFBP5507_27200): type IV secretion system protein VirD4 [K03205; EC 7.4.2.8]
  yajC (CFBP5507_06525): preprotein translocase subunit YajC [K03210]
  yidC (CFBP5507_00295): YidC/Oxa1 family membrane protein insertase [K03217]
  tssM (CFBP5507_17560): type VI secretion system protein ImpL [K11891]
  tssL (CFBP5507_17555): type VI secretion system protein ImpK [K11892]
  vgrG (CFBP5507_17485): type VI secretion system secreted protein VgrG [K11904]
  tssH (CFBP5507_17500): type VI secretion system protein VasG [K11907]
  secDF (CFBP5507_06520): SecD/SecF fusion protein [K12257]
